Chorismate biosynthesis in Ornithinimicrobium cerasi

Class: Metabolic intermediate biosynthesis. Proteins placed by automatic annotation (unreviewed entries).

Sub-pathway: chorismate from D-erythrose 4-phosphate and phosphoenolpyruvate
Step 1 of 7: 3-deoxy-7-phosphoheptulonate synthase (EC 2.5.1.54). Genes: SAMN05421879_101265 (A0A285VCC2)
  D-erythrose 4-phosphate + phosphoenolpyruvate + H2O = 7-phospho-2-dehydro-3-deoxy-D-arabino-heptonate + phosphate [RHEA:14717]
Step 2 of 7: 3-dehydroquinate synthase (EC 4.2.3.4). Genes: aroB (SAMN05421879_103271, A0A285VKJ6)
  7-phospho-2-dehydro-3-deoxy-D-arabino-heptonate = 3-dehydroquinate + phosphate [RHEA:21968]
Step 3 of 7: 3-dehydroquinate dehydratase (EC 4.2.1.10). Genes: aroQ (SAMN05421879_101243, A0A285VBU7)
  3-dehydroquinate = 3-dehydroshikimate + H2O [RHEA:21096]
Step 5 of 7: shikimate kinase (EC 2.7.1.71). Genes: aroK (SAMN05421879_103272, A0A285VN33)
  shikimate + ATP = 3-phosphoshikimate + ADP + H(+) [RHEA:13121]
Step 6 of 7: 3-phosphoshikimate 1-carboxyvinyltransferase (EC 2.5.1.19). Genes: aroA (SAMN05421879_105168, A0A285VNX4)
  3-phosphoshikimate + phosphoenolpyruvate = 5-O-(1-carboxyvinyl)-3-phosphoshikimate + phosphate [RHEA:21256]
Step 7 of 7: chorismate synthase (EC 4.2.3.5). Genes: aroC (SAMN05421879_103273, A0A285VM46)
  5-O-(1-carboxyvinyl)-3-phosphoshikimate = chorismate + phosphate [RHEA:21020]
